A KEGG organism pathway
Organism: Azotobacter chroococcum (Prokaryotes > Bacteria > other Gammaproteobacteria > Azotobacter)
The steps and any description are KEGG's general ones. This genome's genes are matched to them by orthology.

Reaction sequence 1
1) Phosphatidate => CDP-diacylglycerol. CTP + Phosphatidate <=> Diphosphate + CDP-diacylglycerol (R01799, EC 2.7.7.41). Catalysed by phosphatidate cytidylyltransferase: csdA (Achr_11430), Achr_5910.
2) CDP-diacylglycerol => Phosphatidylserine. CDP-diacylglycerol + L-Serine <=> CMP + Phosphatidylserine (R01800, EC 2.7.8.8). Catalysed by CDP-diacylglycerol---serine O-phosphatidyltransferase: pssA (Achr_8190).
3) Phosphatidylserine => Phosphatidylethanolamine. Phosphatidylserine <=> Phosphatidylethanolamine + CO2 (R02055, EC 4.1.1.65). Catalysed by phosphatidylserine decarboxylase: psd (Achr_33760).

Further reactions
  1,2-Diacyl-sn-glycerol => Phosphatidate. ATP + 1,2-Diacyl-sn-glycerol <=> ADP + Phosphatidate (R02240, EC 2.7.1.107). Catalysed by diacylglycerol kinase (ATP): Achr_17580.
  sn-Glycero-3-phosphocholine => sn-Glycerol 3-phosphate + Choline. sn-Glycero-3-phosphocholine + H2O <=> Choline + sn-Glycerol 3-phosphate (R01030, EC 3.1.4.46). Catalysed by glycerophosphoryl diester phosphodiesterase: Achr_28160, glpQ (Achr_3950).
  sn-Glycerol 3-phosphate <=> Glycerone phosphate. sn-Glycerol 3-phosphate + NAD+ <=> Glycerone phosphate + NADH + H+ (R00842, EC 1.1.1.94). Catalysed by glycerol-3-phosphate dehydrogenase (NAD(P)+): gpsA (Achr_18740).
  1-Acyl-sn-glycerol 3-phosphate => Phosphatidate. Phosphatidate + CoA <=> 1-Acyl-sn-glycerol 3-phosphate + Acyl-CoA (R02241, EC 2.3.1.51). Catalysed by 1-acyl-sn-glycerol-3-phosphate acyltransferase: Achr_1170.
  sn-Glycerol 3-phosphate <=> Glycerone phosphate. sn-Glycerol 3-phosphate + NADP+ <=> Glycerone phosphate + NADPH + H+ (R00844, EC 1.1.1.94). Catalysed by glycerol-3-phosphate dehydrogenase (NAD(P)+): gpsA.
  sn-Glycerol 3-phosphate <=> Glycerone phosphate. sn-Glycerol 3-phosphate + FAD <=> Glycerone phosphate + FADH2 (R00848, EC 1.1.5.3). Catalysed by glycerol-3-phosphate dehydrogenase: glpD (Achr_28800), glpD (Achr_6140); glycerol-3-phosphate dehydrogenase subunit C: Achr_4250.
  sn-Glycerol 3-phosphate => 1-Acyl-sn-glycerol 3-phosphate. Acyl phosphate + sn-Glycerol 3-phosphate <=> 1-Acyl-sn-glycerol 3-phosphate + Orthophosphate (R12241, EC 2.3.1.275). Catalysed by acyl phosphate:glycerol-3-phosphate acyltransferase: Achr_4680.
  Ethanolamine <=> Acetaldehyde. Ethanolamine <=> Acetaldehyde + Ammonia (R00749, EC 4.3.1.7). Catalysed by ethanolamine ammonia-lyase large subunit: eutB (Achr_32230); ethanolamine ammonia-lyase small subunit: eutC (Achr_32220).
  sn-Glycero-3-phosphoethanolamine => Ethanolamine + sn-Glycerol 3-phosphate. sn-Glycero-3-phosphoethanolamine + H2O <=> Ethanolamine + sn-Glycerol 3-phosphate (R01470, EC 3.1.4.46). Catalysed by glycerophosphoryl diester phosphodiesterase: Achr_28160, glpQ.
  2-Acyl-sn-glycero-3-phosphoethanolamine => Phosphatidylethanolamine. Acyl-[acyl-carrier protein] + 2-Acyl-sn-glycero-3-phosphoethanolamine <=> Acyl-carrier protein + Phosphatidylethanolamine (R04864, EC 2.3.1.40). Catalysed by acyl-[acyl-carrier-protein]-phospholipid O-acyltransferase / long-chain-fatty-acid--[acyl-carrier-protein] ligase: Achr_1220.
  CDP-diacylglycerol => Phosphatidylglycerophosphate. CDP-diacylglycerol + sn-Glycerol 3-phosphate <=> CMP + Phosphatidylglycerophosphate (R01801, EC 2.7.8.5). Catalysed by CDP-diacylglycerol---glycerol-3-phosphate 3-phosphatidyltransferase: pgsA (Achr_20100), Achr_5890.
  Phosphatidylglycerophosphate => Phosphatidylglycerol. Phosphatidylglycerophosphate + H2O <=> Phosphatidylglycerol + Orthophosphate (R02029, EC 3.1.3.27). Catalysed by phosphatidylglycerophosphatase A: pgpA (Achr_34480).
  Phosphatidylglycerol => Cardiolipin. 2 Phosphatidylglycerol <=> Cardiolipin + Glycerol (R07390, EC 2.7.8.-). Catalysed by cardiolipin synthase A/B: cls (Achr_35530), Achr_19890, family.
  Phosphatidylglycerol => Cardiolipin. Phosphatidylglycerol + Phosphatidylethanolamine <=> Cardiolipin + Ethanolamine (R11062, EC 2.7.8.-). Catalysed by cardiolipin synthase C: Achr_37370.

Other genes on the map
  Achr_12450: Phospholipase

Name of this pathway: Glycerophospholipid metabolism - Azotobacter chroococcum
KEGG pathway acx00564
Class: Metabolism > Lipid metabolism

Modules complete in this genome
  Phosphatidylethanolamine (PE) biosynthesis, PA => PS => PE (M00093)
